# Chromatin organisation > nucleosome remodeling

Organism: Fragaria vesca
Source: MapMan bin assignment (PLAZA 5.0)

Chromatin organisation > nucleosome remodeling > SWI/SNF chromatin remodeling complexes (27):
FvH4_1g04170 FvH4_2g08620 FvH4_2g16690 FvH4_2g19160 FvH4_2g23530 FvH4_2g27500 FvH4_2g29940 FvH4_3g01090 FvH4_3g02280 FvH4_3g08980 FvH4_3g22980 FvH4_3g23530 FvH4_4g00520 FvH4_4g01960 FvH4_4g14970 FvH4_4g17030 FvH4_4g21770 FvH4_5g08160 FvH4_5g08750 FvH4_5g14040 FvH4_5g19090 FvH4_5g25400 FvH4_6g46950 FvH4_6g53310 FvH4_7g01150
FvH4_7g14720 FvH4_7g34300

Chromatin organisation > nucleosome remodeling > ISWI chromatin remodeling complexes (11):
FvH4_3g08620 FvH4_3g30100 FvH4_2g30480 FvH4_2g18540 FvH4_3g28290 FvH4_5g15860 FvH4_2g01180 FvH4_1g25450 FvH4_4g17400 FvH4_6g26700 FvH4_6g35710

Chromatin organisation > nucleosome remodeling > INO80 chromatin remodeling complex (7):
- FvH4_3g41660
- FvH4_4g19561
- FvH4_5g23580
- FvH4_5g39030
- FvH4_6g07480
- FvH4_6g24570
- FvH4_7g22790

Chromatin organisation > nucleosome remodeling > SWR1 chromatin remodeling complex (12):
- FvH4_1g11970
- FvH4_1g17590
- FvH4_1g26770
- FvH4_2g10790
- FvH4_2g15320
- FvH4_3g15170
- FvH4_3g17390
- FvH4_3g34140
- FvH4_3g39740
- FvH4_6g50560
- FvH4_6g50670
- FvH4_7g33430

Chromatin organisation > nucleosome remodeling > ALC1 chromatin remodeling complex (1):
FvH4_7g09450

Chromatin organisation > nucleosome remodeling > ETL1 chromatin remodeling complex (1):
- FvH4_4g36060

Chromatin organisation > nucleosome remodeling > CHD chromatin remodeling activities (3):
FvH4_2g40920, FvH4_3g12610, FvH4_3g28110

Chromatin organisation > nucleosome remodeling > other chromatin remodeling activities (16):
FvH4_2g06200, FvH4_6g52660, FvH4_1g24690, FvH4_3g04580, FvH4_5g14341, FvH4_3g46101, FvH4_4g03180, FvH4_4g37270, FvH4_7g02950, FvH4_6g42970, FvH4_6g01581, FvH4_2g21200, FvH4_6g26480, FvH4_5g29290, FvH4_4g21690, FvH4_7g26110

Identifier: 12.4
Parent bin: Chromatin organisation
Child terms with annotated genes: Chromatin organisation > nucleosome remodeling > SWI/SNF chromatin remodeling complexes (27); Chromatin organisation > nucleosome remodeling > ISWI chromatin remodeling complexes (11); Chromatin organisation > nucleosome remodeling > INO80 chromatin remodeling complex (7); Chromatin organisation > nucleosome remodeling > SWR1 chromatin remodeling complex (12); Chromatin organisation > nucleosome remodeling > ALC1 chromatin remodeling complex (1); Chromatin organisation > nucleosome remodeling > ETL1 chromatin remodeling complex (1); Chromatin organisation > nucleosome remodeling > CHD chromatin remodeling activities (3); Chromatin organisation > nucleosome remodeling > other chromatin remodeling activities (16)
